Tricarboxylic acid cycle in Nitrospirillum viridazoti CBAmc

Class: Carbohydrate metabolism. Proteins placed by automatic annotation (unreviewed entries).

Sub-pathway: isocitrate from oxaloacetate
Step 1 of 2: citrate synthase (unknown stereospecificity) (EC 2.3.3.16); citrate (Si)-synthase (EC 2.3.3.1). Genes: gltA (Y958_08035, A0A248JPT8)
  oxaloacetate + acetyl-CoA + H2O = citrate + CoA + H(+) [RHEA:16845]
Step 2 of 2: aconitate hydratase (EC 4.2.1.3); 2-methylisocitrate dehydratase (EC 4.2.1.99). Genes: acnA (Y958_01255, A0A248JLJ9)
  citrate = D-threo-isocitrate [RHEA:10336]
  (2S,3R)-3-hydroxybutane-1,2,3-tricarboxylate = 2-methyl-cis-aconitate + H2O [RHEA:17941]

Sub-pathway: succinate from succinyl-CoA (ligase route)
Step 1 of 1: succinate--CoA ligase (ADP-forming) (EC 6.2.1.5); succinate--CoA ligase (GDP-forming) (EC 6.2.1.4). Genes: sucD (Y958_10820, A0A248JR91)
  succinate + ATP + CoA = succinyl-CoA + ADP + phosphate [RHEA:17661]
  GTP + succinate + CoA = succinyl-CoA + GDP + phosphate [RHEA:22120]
Step 1 of 1: succinate--CoA ligase (ADP-forming) (EC 6.2.1.5); succinate--CoA ligase (GDP-forming) (EC 6.2.1.4); malate--CoA ligase (EC 6.2.1.9). Genes: sucC (Y958_10825, A0A248JSP5)
  succinate + ATP + CoA = succinyl-CoA + ADP + phosphate [RHEA:17661]
  GTP + succinate + CoA = succinyl-CoA + GDP + phosphate [RHEA:22120]
  (S)-malate + ATP + CoA = (S)-malyl-CoA + ADP + phosphate [RHEA:26193]

Sub-pathway: fumarate from succinate (eukaryal route)
Step 1 of 1: succinate dehydrogenase (EC 1.3.5.1). Genes: Y958_10925 (A0A248JRB6), Y958_10920 (A0A248JS19)
  a quinone + succinate = fumarate + a quinol [RHEA:40523]

Sub-pathway: (S)-malate from fumarate
Step 1 of 1: fumarate hydratase (EC 4.2.1.2). Genes: fumC (Y958_09920, A0A248JQX4)
  (S)-malate = fumarate + H2O [RHEA:12460]

Not placed at a step:
Other members. Genes: Y958_06705 (A0A248JPB1), sdhD (Y958_10915, A0A248JRZ1), Y958_17515 (A0A248JVG7)
